Benzoate degradation in Alcaligenes faecalis subsp faecalis NBRC 13111
Subsystem of AGORA2 Alcaligenes faecalis subsp faecalis NBRC 13111, a genome-scale metabolic model of Alcaligenes faecalis subsp faecalis NBRC 13111, version 2.01. It holds 8 reactions and 10 genes.

1. 2-Oxo-2,5-dihydrofuran-5-acetate delta3-delat2-isomerase (25K5O2AI), EC 5.3.3.4
   Muconolactone <=> 5-Oxo-4,5-dihydrofuran-2-acetate  (cytosol)
   Genes: g.239717.CDS.596

2. 3-oxoadipate enol-lactone hydrolase (OXOAEL), EC 3.1.1.24
   5-Oxo-4,5-dihydrofuran-2-acetate + Water => 3-Oxoadipate + proton  (cytosol)
   Genes: g.239717.CDS.185 or g.239717.CDS.196 or g.239717.CDS.743

3. 3-oxoadipyl-CoA thiolase (3OXCOAT), EC 2.3.1.174
   Coenzyme A + 3-Oxoadipyl-CoA => Acetyl-CoA + Succinyl-CoA  (cytosol)

4. benzoate 1,2-dioxygenase (BZ12DOX), EC 1.14.12.10
   benzoate + proton + Nicotinamide adenine dinucleotide - reduced + O2 => cis-1,2-dihydroxycyclohexa-3,5-diene-1-carboxylate + Nicotinamide adenine dinucleotide  (cytosol)
   Genes: g.239717.CDS.263 or g.239717.CDS.822

5. 1,2-dihydrodihydroxybenzoate dehydrogenase (BZDIOLDH), EC 1.3.1.25
   cis-1,2-dihydroxycyclohexa-3,5-diene-1-carboxylate + Nicotinamide adenine dinucleotide => Catechol + Carbon dioxide + proton + Nicotinamide adenine dinucleotide - reduced  (cytosol)
   Genes: g.239717.CDS.66

6. catechol 1,2-dioxygenase (CATDOX), EC 1.13.11.1
   Catechol + O2 => cis,cis-Muconate + proton  (cytosol)
   Genes: g.239717.CDS.83 or g.239717.CDS.83

7. muconate cycloisomerase (MUCCYCI), EC 5.5.1.1
   cis,cis-Muconate + proton <=> mucolactone  (cytosol)
   Genes: g.239717.CDS.1447 or g.239717.CDS.118

8. Benzoate 1,2-dioxygenase, NADP (BZ12DOXy), EC 1.14.12.10
   benzoate + proton + Nicotinamide adenine dinucleotide phosphate - reduced + O2 => cis-1,2-dihydroxycyclohexa-3,5-diene-1-carboxylate + Nicotinamide adenine dinucleotide phosphate  (cytosol)
   Genes: g.239717.CDS.263 or g.239717.CDS.822